Organism: Holdemanella porci. Proteins placed by automatic annotation (unreviewed entries).

Sub-pathway: (S)-dihydroorotate from bicarbonate
Step 1 of 3: carbamoyl-phosphate synthase (glutamine-hydrolyzing) (EC 6.3.5.5); glutaminase (EC 3.5.1.2). Genes: carA (FYJ55_07060, A0A6N7VFT2)
  hydrogencarbonate + L-glutamine + 2 ATP + H2O = carbamoyl phosphate + L-glutamate + 2 ADP + phosphate + 2 H(+) [RHEA:18633]
  L-glutamine + H2O = L-glutamate + NH4(+) [RHEA:15889]
Step 1 of 3: carbamoyl-phosphate synthase (glutamine-hydrolyzing) (EC 6.3.5.5); carbamoyl-phosphate synthase (ammonia) (EC 6.3.4.16). Genes: carB (FYJ55_07065, A0A6N7VIF7)
  hydrogencarbonate + L-glutamine + 2 ATP + H2O = carbamoyl phosphate + L-glutamate + 2 ADP + phosphate + 2 H(+) [RHEA:18633]
  hydrogencarbonate + NH4(+) + 2 ATP = carbamoyl phosphate + 2 ADP + phosphate + 2 H(+) [RHEA:18029]
Step 2 of 3: aspartate carbamoyltransferase (EC 2.1.3.2). Genes: pyrB (FYJ55_09665, A0A6N7VJ28)
  carbamoyl phosphate + L-aspartate = N-carbamoyl-L-aspartate + phosphate + H(+) [RHEA:20013]
Step 3 of 3: dihydroorotase (EC 3.5.2.3). Genes: pyrC (FYJ55_09670, A0A6N7V4L4)
  (S)-dihydroorotate + H2O = N-carbamoyl-L-aspartate + H(+) [RHEA:24296]

Sub-pathway: orotate from (S)-dihydroorotate (NAD(+) route)
Step 1 of 1: dihydroorotate dehydrogenase (NAD(+)) (EC 1.3.1.14). Genes: pyrD (FYJ55_09685, A0A6N7VJU9)
  (S)-dihydroorotate + NAD(+) = orotate + NADH + H(+) [RHEA:13513]
  (S)-dihydroorotate + A = orotate + AH2 [RHEA:18073]

Sub-pathway: UMP from orotate
Step 1 of 2: orotate phosphoribosyltransferase (EC 2.4.2.10). Genes: pyrE (FYJ55_06555, A0A6N7VFR0)
  orotidine 5'-phosphate + diphosphate = orotate + 5-phospho-alpha-D-ribose 1-diphosphate [RHEA:10380]
Step 2 of 2: orotidine-5'-phosphate decarboxylase (EC 4.1.1.23). Genes: pyrF (FYJ55_09690, A0A6N7V498)
  orotidine 5'-phosphate + H(+) = UMP + CO2 [RHEA:11596]

Pathway: UMP biosynthesis via de novo pathway (pyrimidine metabolism) in Holdemanella porci.
